Cell wall biosynthesis in Cutibacterium acnes PA 30 2 L1
Subsystem of AGORA2 Cutibacterium acnes PA 30 2 L1, a genome-scale metabolic model of Cutibacterium acnes PA 30 2 L1, version 2.01. It holds 34 reactions and 15 genes.

1. CDP-glycerol polyglycerophosphate glycerophosphotransferase
   N-Acetyl-beta-D-mannosaminyl-1,4-N-acetyl-D- glucosaminyldiphosphoundecaprenol + 45 CDPglycerol ⇌ 45 CMP + 45 proton + Prenol-45n teichoic acid  (cytosol)
   MetaNetX MNXR28650

2. D-alanine-polyphosphoribitol ligase
   45 D-alanine + 45 ATP + Prenol-45n teichoic acid → 45 AMP + 45 Water + 45 Diphosphate + Prenol-45n teichoic acid-alanine substituted  (cytosol)
   MetaNetX MNXR28649

3. Teichoic acid D-alanine substituted export
   Peptidoglycan polymer (n-1 subunits) + Prenol-45n teichoic acid-alanine substituted ⇌ glycerol teichoic acid (n=45), linked, D-ala substituted + Undecaprenyl phosphate  (cytosol)
   MetaNetX MNXR28654

4. UDP-N-acetylglucosamine:undecaprenylphosphate N-acetylglucosamine -1-phosphate transferase, EC 2.7.8.33
   UDP-N-acetyl-alpha-D-glucosamine(2-) + Undecaprenyl phosphate → UMP + Undecaprenyl diphospho N-acetyl-glucosamine  (cytosol)
   Genes: Cutibacterium_acnes_PA_30_2_L1__.RAST.CDS.1306
   MetaNetX MNXR81467

5. Minor teichoic acid synthesis (n=30)
   Water + 30 UDP-N-acetyl-D-galactosamine(2-) + 30 UDPglucose ⇌ minor teichoic acid (acetylgalactosamine glucose phosphate, n=30) + 30 UDP + 30 UMP  (cytosol)
   MetaNetX MNXR84311

6. phospho-N-acetylmuramoyl-pentapeptide-transferase (gamma-glutamate), EC 2.7.8.13
   UDP-N-acetylmuramoyl-L-alanyl-gamma-D-glutamyl-L-lysyl-D-alanyl-D-alanine + Undecaprenyl phosphate → Undecaprenyl-diphospho-N-acetylmuramoyl-L-alanyl-gamma-D-glutamyl-L-lysyl-D-alanyl-D-alanine + UMP  (cytosol)
   Genes: Cutibacterium_acnes_PA_30_2_L1__.RAST.CDS.814
   MetaNetX MNXR55822

7. UDP-N-acetylglucosamine-N-acetylmuramyl-(pentapeptide)pyrophosphoryl-undecaprenol N-acetylglucosamine transferase, EC 2.4.1.227
   Undecaprenyl-diphospho-N-acetylmuramoyl-L-alanyl-gamma-D-glutamyl-L-lysyl-D-alanyl-D-alanine + UDP-N-acetyl-alpha-D-glucosamine(2-) → proton + Undecaprenyl-diphospho-N-acetylmuramoyl-(N-acetylglucosamine)-L-alanyl-gamma-D-glutamyl-L-lysyl-D-alanyl-D-alanine + UDP  (cytosol)
   Genes: Cutibacterium_acnes_PA_30_2_L1__.RAST.CDS.817
   MetaNetX MNXR55984

8. glutamine synthetase (uaaGgla), EC 6.3.1.2
   ATP + Ammonium + Undecaprenyl-diphospho-N-acetylmuramoyl-(N-acetylglucosamine)-L-alanyl-gamma-D-glutamyl-L-lysyl-D-alanyl-D-alanine → ADP + proton + hydrogenphosphate + Undecaprenyl-diphospho-N-acetylmuramoyl-(N-acetylglucosamine)-L-alanyl-D-isoglutaminyl-L-lysyl-D-alanyl-D-alanine  (cytosol)
   Genes: Cutibacterium_acnes_PA_30_2_L1__.RAST.CDS.727 or Cutibacterium_acnes_PA_30_2_L1__.RAST.CDS.719
   MetaNetX MNXR83020

9. phospho-N-acetylmuramoyl-pentapeptide-transferase (meso-2,6-diaminopimelate), EC 2.7.8.13
   Undecaprenyl phosphate + UDP-N-acetylmuramoyl-L-alanyl-D-glutamyl-meso-2,6-diaminopimeloyl-D-alanyl-D-alanine → Undecaprenyl-diphospho-N-acetylmuramoyl-L-alanyl-D-glutamyl-meso-2,6-diaminopimeloyl-D-alanyl-D-alanine + UMP  (cytosol)
   Genes: Cutibacterium_acnes_PA_30_2_L1__.RAST.CDS.814
   MetaNetX MNXR4101

10. UDP-N-acetylglucosamine-N-acetylmuramyl-(pentapeptide)pyrophosphoryl-undecaprenol N-acetylglucosamine transferase, EC 2.4.1.227
   UDP-N-acetyl-alpha-D-glucosamine(2-) + Undecaprenyl-diphospho-N-acetylmuramoyl-L-alanyl-D-glutamyl-meso-2,6-diaminopimeloyl-D-alanyl-D-alanine → proton + Undecaprenyl-diphospho-N-acetylmuramoyl-(N-acetylglucosamine)-L-ala-D-glu-meso-2,6-diaminopimeloyl-D-ala-D-ala + UDP  (cytosol)
   Genes: Cutibacterium_acnes_PA_30_2_L1__.RAST.CDS.817
   MetaNetX MNXR55985

11. glutamine synthetase (uaagmda), EC 6.3.1.2
   ATP + Ammonium + Undecaprenyl-diphospho-N-acetylmuramoyl-(N-acetylglucosamine)-L-ala-D-glu-meso-2,6-diaminopimeloyl-D-ala-D-ala → ADP + proton + hydrogenphosphate + Undecaprenyl-diphospho-N-acetylmuramoyl-(N-acetylglucosamine)-L-alanyl-D-glutaminyl-meso-2,6-diaminopimeloyl-D-alanyl-D-alanine  (cytosol)
   Genes: Cutibacterium_acnes_PA_30_2_L1__.RAST.CDS.719 or Cutibacterium_acnes_PA_30_2_L1__.RAST.CDS.727
   MetaNetX MNXR83021

12. Peptidoglycan subunit synthesis
   Peptidoglycan polymer (n-1 subunits) + proton + Undecaprenyl-diphospho-N-acetylmuramoyl-(N-acetylglucosamine)-L-ala-D-glu-meso-2,6-diaminopimeloyl-D-ala-D-ala → Peptidoglycan polymer (n subunits) + Carbon dioxide + Undecaprenyl diphosphate  (cytosol)
   Genes: Cutibacterium_acnes_PA_30_2_L1__.RAST.CDS.137 or Cutibacterium_acnes_PA_30_2_L1__.RAST.CDS.2248
   MetaNetX MNXR67415

13. undecaprenyl-diphosphatase, EC 3.6.1.27
   Water + Undecaprenyl diphosphate → proton + hydrogenphosphate + Undecaprenyl phosphate  (cytosol)
   Genes: Cutibacterium_acnes_PA_30_2_L1__.RAST.CDS.2324
   MetaNetX MNXR55989

14. Teichoic acid glucose substituted export
   Peptidoglycan polymer (n-1 subunits) + Prenol-45n teichoic acid-glucose substituted ⇌ glycerol teichoic acid (n=45), linked, glucose substituted + Undecaprenyl phosphate  (cytosol)
   MetaNetX MNXR28653

15. Teichoic acid unsubstituted export
   Peptidoglycan polymer (n-1 subunits) + Prenol-45n teichoic acid ⇌ glycerol teichoic acid (n=45), linked, unsubstituted + Undecaprenyl phosphate  (cytosol)
   MetaNetX MNXR28652

16. Polyglycerol-phosphate alpha-glucosyltransferase
   Prenol-45n teichoic acid + 45 UDPglucose ⇌ 45 proton + Prenol-45n teichoic acid-glucose substituted + 45 UDP  (cytosol)
   MetaNetX MNXR80491

17. glucosamine-1-phosphate N-acetyltransferase, EC 2.3.1.157
   Acetyl-CoA + D-Glucosamine 1-phosphate → N-Acetyl-D-glucosamine 1-phosphate + Coenzyme A + proton  (cytosol)
   Genes: (Cutibacterium_acnes_PA_30_2_L1__.RAST.CDS.975 or Cutibacterium_acnes_PA_30_2_L1__.RAST.CDS.571) and (Cutibacterium_acnes_PA_30_2_L1__.RAST.CDS.571 or Cutibacterium_acnes_PA_30_2_L1__.RAST.CDS.975)
   MetaNetX MNXR2417

18. glutamine synthetase (uaaAgld), EC 6.3.1.2
   ATP + Ammonium + Undecaprenyl-diphospho-N-acetylmuramoyl-(N-acetylglucosamine)-L-alanyl-D-glutamyl-L-lysyl-D-alanyl-D-alanine → ADP + proton + hydrogenphosphate + Undecaprenyl-diphospho-N-acetylmuramoyl-(N-acetylglucosamine)-L-alanyl-D-glutaminyl-L-lysyl-D-alanyl-D-alanine  (cytosol)
   Genes: Cutibacterium_acnes_PA_30_2_L1__.RAST.CDS.719 or Cutibacterium_acnes_PA_30_2_L1__.RAST.CDS.727
   MetaNetX MNXR83019

19. phosphoglucosamine mutase, EC 5.4.2.10
   D-Glucosamine 1-phosphate ⇌ D-Glucosamine 6-phosphate  (cytosol)
   Genes: Cutibacterium_acnes_PA_30_2_L1__.RAST.CDS.1905
   MetaNetX MNXR4183

20. myristoyl-lipoteichoic acid synthesis (n=24), linked, N-acetylglucosamine substituted, EC 2.7.8.-
   Myristoyllipoteichoic acid (n=24), linked, unsubstituted + 24 UDP-N-acetyl-alpha-D-glucosamine(2-) ⇌ 24 proton + Myristoyllipoteichoic acid (n=24), linked, N-acetyl-D-glucosamine + 24 UDP  (cytosol)
   Genes: Cutibacterium_acnes_PA_30_2_L1__.RAST.CDS.1306
   MetaNetX MNXR67455

21. palmitoyl-lipoteichoic acid synthesis (n=24), linked, N-acetylglucosamine substituted, EC 2.7.8.-
   Palmitoyllipoteichoic acid (n=24), linked, unsubstituted + 24 UDP-N-acetyl-alpha-D-glucosamine(2-) ⇌ 24 proton + Palmitoyllipoteichoic acid (n=24), linked, N-acetyl-D-glucosamine + 24 UDP  (cytosol)
   Genes: Cutibacterium_acnes_PA_30_2_L1__.RAST.CDS.1306
   MetaNetX MNXR67454

22. stearoyl-lipoteichoic acid synthesis (n=24), linked, N-acetylglucosamine substituted, EC 2.7.8.-
   Stearoyllipoteichoic acid (n=24), linked, unsubstituted + 24 UDP-N-acetyl-alpha-D-glucosamine(2-) ⇌ 24 proton + Stearoyllipoteichoic acid (n=24), linked, N-acetyl-D-glucosamine + 24 UDP  (cytosol)
   Genes: Cutibacterium_acnes_PA_30_2_L1__.RAST.CDS.1306
   MetaNetX MNXR67456

23. anteisopentadecanoyl-lipoteichoic acid synthesis (n=24), linked, N-acetylglucosamine substituted, EC 2.7.8.-
   Anteisopentadecanoyllipoteichoic acid (n=24), linked, unsubstituted + 24 UDP-N-acetyl-alpha-D-glucosamine(2-) ⇌ Anteisopentadecanoyllipoteichoic acid (n=24), linked, N-acetyl-D-glucosamine + 24 proton + 24 UDP  (cytosol)
   Genes: Cutibacterium_acnes_PA_30_2_L1__.RAST.CDS.1306
   MetaNetX MNXR67461

24. anteisoheptadecanoyl-lipoteichoic acid synthesis (n=24), linked, N-acetylglucosamine substituted, EC 2.7.8.-
   Anteisoheptadecanoyllipoteichoic acid (n=24), linked, unsubstituted + 24 UDP-N-acetyl-alpha-D-glucosamine(2-) ⇌ Anteisoheptadecanoyllipoteichoic acid (n=24), linked, N-acetyl-D-glucosamine + 24 proton + 24 UDP  (cytosol)
   Genes: Cutibacterium_acnes_PA_30_2_L1__.RAST.CDS.1306
   MetaNetX MNXR67458

25. isotetradecanoyl-lipoteichoic acid synthesis (n=24), linked, N-acetylglucosamine substituted, EC 2.7.8.-
   Isotetradecanoyllipoteichoic acid (n=24), linked, unsubstituted + 24 UDP-N-acetyl-alpha-D-glucosamine(2-) ⇌ 24 proton + Isotetradecanoyllipoteichoic acid (n=24), linked, N-acetyl-D-glucosamine + 24 UDP  (cytosol)
   Genes: Cutibacterium_acnes_PA_30_2_L1__.RAST.CDS.1306
   MetaNetX MNXR67459

26. isopentadecanoyl-lipoteichoic acid synthesis (n=24), linked, N-acetylglucosamine substituted, EC 2.7.8.-
   Isopentadecanoyllipoteichoic acid (n=24), linked, unsubstituted + 24 UDP-N-acetyl-alpha-D-glucosamine(2-) ⇌ 24 proton + Isopentadecanoyllipoteichoic acid (n=24), linked, N-acetyl-D-glucosamine + 24 UDP  (cytosol)
   Genes: Cutibacterium_acnes_PA_30_2_L1__.RAST.CDS.1306
   MetaNetX MNXR67460

27. isohexadecanoyl-lipoteichoic acid synthesis (n=24), linked, N-acetylglucosamine substituted, EC 2.7.8.-
   Isohexadecanoyllipoteichoic acid (n=24), linked, unsubstituted + 24 UDP-N-acetyl-alpha-D-glucosamine(2-) ⇌ 24 proton + Isohexadecanoyllipoteichoic acid (n=24), linked, N-acetyl-D-glucosamine + 24 UDP  (cytosol)
   Genes: Cutibacterium_acnes_PA_30_2_L1__.RAST.CDS.1306
   MetaNetX MNXR67462

28. isoheptadecanoyl-lipoteichoic acid synthesis (n=24), linked, N-acetylglucosamine substituted, EC 2.7.8.-
   Isoheptadecanoyllipoteichoic acid (n=24), linked, unsubstituted + 24 UDP-N-acetyl-alpha-D-glucosamine(2-) ⇌ 24 proton + Isoheptadecanoyllipoteichoic acid (n=24), linked, N-acetyl-D-glucosamine + 24 UDP  (cytosol)
   Genes: Cutibacterium_acnes_PA_30_2_L1__.RAST.CDS.1306
   MetaNetX MNXR67457

29. UDP-N-acetylenolpyruvoylglucosamine reductase, EC 1.1.1.158
   proton + Nicotinamide adenine dinucleotide phosphate - reduced + UDP-N-acetyl-3-O-(1-carboxyvinyl)-D-glucosamine → Nicotinamide adenine dinucleotide phosphate + UDP-N-acetylmuramate  (cytosol)
   Genes: Cutibacterium_acnes_PA_30_2_L1__.RAST.CDS.1990
   MetaNetX MNXR55988

30. UDP-N-acetylmuramoyl-L-alanine synthetase, EC 6.3.2.8
   L-alanine + ATP + UDP-N-acetylmuramate → ADP + proton + hydrogenphosphate + UDP-N-acetylmuramoyl-L-alanine  (cytosol)
   Genes: Cutibacterium_acnes_PA_30_2_L1__.RAST.CDS.818
   MetaNetX MNXR55986

31. UDP-N-acetylmuramoyl-L-alanyl-D-glutamate synthetase, EC 6.3.2.9
   ATP + D-Glutamate + UDP-N-acetylmuramoyl-L-alanine → ADP + proton + hydrogenphosphate + UDP-N-acetylmuramoyl-L-alanyl-D-glutamate  (cytosol)
   Genes: Cutibacterium_acnes_PA_30_2_L1__.RAST.CDS.815
   MetaNetX MNXR5205

32. UDP-N-acetylmuramoyl-L-alanyl-D-glutamyl-meso-2,6-diaminopimelate synthetase, EC 6.3.2.13
   meso-2,6-Diaminoheptanedioate + ATP + UDP-N-acetylmuramoyl-L-alanyl-D-glutamate → ADP + proton + hydrogenphosphate + UDP-N-acetylmuramoyl-L-alanyl-D-gamma-glutamyl-meso-2,6-diaminopimelate  (cytosol)
   Genes: Cutibacterium_acnes_PA_30_2_L1__.RAST.CDS.812
   MetaNetX MNXR5186

33. UDP-N-acetylmuramoyl-L-alanyl-D-glutamyl-meso-2,6-diaminopimeloyl-D-alanyl-D-alanine synthetase, EC 6.3.2.15
   D-Alanyl-D-alanine + ATP + UDP-N-acetylmuramoyl-L-alanyl-D-gamma-glutamyl-meso-2,6-diaminopimelate → ADP + proton + hydrogenphosphate + UDP-N-acetylmuramoyl-L-alanyl-D-glutamyl-meso-2,6-diaminopimeloyl-D-alanyl-D-alanine  (cytosol)
   MetaNetX MNXR5251

34. Undecaprenyl diphosphate synthase, EC 2.5.1.31
   Farnesyl diphosphate + 8 Isopentenyl diphosphate → 8 Diphosphate + Undecaprenyl diphosphate  (cytosol)
   MetaNetX MNXR55990

Genes: Cutibacterium_acnes_PA_30_2_L1__.RAST.CDS.1306, Cutibacterium_acnes_PA_30_2_L1__.RAST.CDS.975, Cutibacterium_acnes_PA_30_2_L1__.RAST.CDS.571, Cutibacterium_acnes_PA_30_2_L1__.RAST.CDS.719, Cutibacterium_acnes_PA_30_2_L1__.RAST.CDS.727, Cutibacterium_acnes_PA_30_2_L1__.RAST.CDS.814, Cutibacterium_acnes_PA_30_2_L1__.RAST.CDS.137, Cutibacterium_acnes_PA_30_2_L1__.RAST.CDS.2248, Cutibacterium_acnes_PA_30_2_L1__.RAST.CDS.1905, Cutibacterium_acnes_PA_30_2_L1__.RAST.CDS.812, Cutibacterium_acnes_PA_30_2_L1__.RAST.CDS.817, Cutibacterium_acnes_PA_30_2_L1__.RAST.CDS.815, Cutibacterium_acnes_PA_30_2_L1__.RAST.CDS.818, Cutibacterium_acnes_PA_30_2_L1__.RAST.CDS.1990, Cutibacterium_acnes_PA_30_2_L1__.RAST.CDS.2324